Protein lipoylation via endogenous pathway in Geosporobacter ferrireducens

Class: Protein modification. Proteins placed by automatic annotation (unreviewed entries).

Sub-pathway: protein N(6)-(lipoyl)lysine from octanoyl-[acyl-carrier-protein]
Step 1 of 2: lipoyl(octanoyl) transferase (EC 2.3.1.181). Genes: lipB (Gferi_25265, A0A1D8GNW8), lipB (Gferi_27145, A0A1D8GPN4)
  octanoyl-[ACP] + L-lysyl-[protein] = N(6)-octanoyl-L-lysyl-[protein] + holo-[ACP] + H(+) [RHEA:17665]
Step 2 of 2: lipoyl synthase (EC 2.8.1.8). Genes: lipA (Gferi_25270, A0A1D8GNV6)
  [[Fe-S] cluster scaffold protein carrying a second [4Fe-4S](2+) cluster] + N(6)-octanoyl-L-lysyl-[protein] + 2 oxidized [2Fe-2S]-[ferredoxin] + 2 S-adenosyl-L-methionine + 4 H(+) = [[Fe-S] cluster scaffold protein] + N(6)-[(R)-dihydrolipoyl]-L-lysyl-[protein] + 4 Fe(3+) + 2 hydrogen sulfide + 2 5'-deoxyadenosine + 2 L-methionine + 2 reduced [2Fe-2S]-[ferredoxin] [RHEA:16585]
